A KEGG organism pathway
Organism: Streptomyces fagopyri (Prokaryotes > Bacteria > Actinomycetota > Streptomyces)
Genes are placed on KEGG's reference pathway by orthology. The organism may not use every step.
Only part of this genome's gene assignments is listed here.

## Reaction sequence 1
1) Propanoyl-CoA => (S)-Methylmalonyl-CoA. ATP + Propanoyl-CoA + HCO3- <=> ADP + Orthophosphate + (S)-Methylmalonyl-CoA (R01859, EC 6.4.1.3). Catalysed by acetyl-CoA/propionyl-CoA/long-chain acyl-CoA carboxylase, biotin carboxylase, biotin carboxyl carrier protein: GFH48_16280, GFH48_20465; propionyl-CoA/long-chain acyl-CoA carboxylase carboxyl transferase subunit: GFH48_16250; acyl-CoA carboxylase epsilon subunit: GFH48_16255.
2) (S)-Methylmalonyl-CoA <=> (R)-Methylmalonyl-CoA. (R)-Methylmalonyl-CoA <=> (S)-Methylmalonyl-CoA (R02765, EC 5.1.99.1). Catalysed by methylmalonyl-CoA/ethylmalonyl-CoA epimerase: mce (GFH48_13975).
3) (R)-Methylmalonyl-CoA <=> Succinyl-CoA (R00833, EC 5.4.99.2). Catalysed by methylmalonyl-CoA mutase: scpA (GFH48_38080), GFH48_38085; methylmalonyl-CoA mutase, N-terminal domain: GFH48_16595.

## Further reactions
- L-Leucine <=> 4-Methyl-2-oxopentanoate. L-Leucine + 2-Oxoglutarate <=> 4-Methyl-2-oxopentanoate + L-Glutamate (R01090, EC 2.6.1.42). Catalysed by branched-chain amino acid aminotransferase: GFH48_13340, GFH48_32810.
- 4-Methyl-2-oxopentanoate + Thiamin diphosphate => 3-Methyl-1-hydroxybutyl-ThPP. 4-Methyl-2-oxopentanoate + Thiamin diphosphate <=> 3-Methyl-1-hydroxybutyl-ThPP + CO2 (R07601, EC 1.2.4.4). Catalysed by 2-oxoisovalerate dehydrogenase E1 component subunit alpha: pdhA (GFH48_20145), pdhA (GFH48_20230).
- 3-Methyl-1-hydroxybutyl-ThPP + Enzyme N6-(lipoyl)lysine <=> [Dihydrolipoyllysine-residue (2-methylpropanoyl)transferase] S-(3-methylbutanoyl)dihydrolipoyllysine + Thiamin diphosphate (R07602, EC 1.2.4.4). Catalysed by 2-oxoisovalerate dehydrogenase E1 component subunit alpha: pdhA.
- [Dihydrolipoyllysine-residue (2-methylpropanoyl)transferase] S-(3-methylbutanoyl)dihydrolipoyllysine => 3-Methylbutanoyl-CoA + Enzyme N6-(dihydrolipoyl)lysine. 3-Methylbutanoyl-CoA + Enzyme N6-(dihydrolipoyl)lysine <=> CoA + [Dihydrolipoyllysine-residue (2-methylpropanoyl)transferase] S-(3-methylbutanoyl)dihydrolipoyllysine (R04097, EC 2.3.1.168). Catalysed by 2-oxoisovalerate dehydrogenase E2 component (dihydrolipoyl transacylase): GFH48_20135.
- Enzyme N6-(dihydrolipoyl)lysine => Enzyme N6-(lipoyl)lysine. Enzyme N6-(dihydrolipoyl)lysine + NAD+ <=> Enzyme N6-(lipoyl)lysine + NADH + H+ (R07618, EC 1.8.1.4). Catalysed by dihydrolipoyl dehydrogenase: lpdA (GFH48_05975), lpdA (GFH48_29050).
- 3-Methylbutanoyl-CoA => 3-Methylcrotonyl-CoA. 3-Methylbutanoyl-CoA + FAD <=> 3-Methylcrotonyl-CoA + FADH2 (R04095, EC 1.3.8.7). Catalysed by acyl-CoA dehydrogenase: GFH48_36345.
- 3-Methyl-2-oxobutanoic acid + Thiamin diphosphate => 2-Methyl-1-hydroxypropyl-ThPP. 3-Methyl-2-oxobutanoic acid + Thiamin diphosphate <=> 2-Methyl-1-hydroxypropyl-ThPP + CO2 (R07599, EC 1.2.4.4). Catalysed by 2-oxoisovalerate dehydrogenase E1 component subunit alpha: pdhA.
- 2-Methyl-1-hydroxypropyl-ThPP + Enzyme N6-(lipoyl)lysine <=> [Dihydrolipoyllysine-residue (2-methylpropanoyl)transferase] S-(2-methylpropanoyl)dihydrolipoyllysine + Thiamin diphosphate (R07600, EC 1.2.4.4). Catalysed by 2-oxoisovalerate dehydrogenase E1 component subunit alpha: pdhA.
- (S)-3-Methyl-2-oxopentanoic acid + Thiamin diphosphate => 2-Methyl-1-hydroxybutyl-ThPP. (S)-3-Methyl-2-oxopentanoic acid + Thiamin diphosphate <=> 2-Methyl-1-hydroxybutyl-ThPP + CO2 (R07603, EC 1.2.4.4). Catalysed by 2-oxoisovalerate dehydrogenase E1 component subunit alpha: pdhA.
- Enzyme N6-(lipoyl)lysine + 2-Methyl-1-hydroxybutyl-ThPP => [Dihydrolipoyllysine-residue (2-methylpropanoyl)transferase] S-(2-methylbutanoyl)dihydrolipoyllysine + Thiamin diphosphate. 2-Methyl-1-hydroxybutyl-ThPP + Enzyme N6-(lipoyl)lysine <=> [Dihydrolipoyllysine-residue (2-methylpropanoyl)transferase] S-(2-methylbutanoyl)dihydrolipoyllysine + Thiamin diphosphate (R07604, EC 1.2.4.4). Catalysed by 2-oxoisovalerate dehydrogenase E1 component subunit alpha: pdhA.
- [Dihydrolipoyllysine-residue (2-methylpropanoyl)transferase] S-(2-methylbutanoyl)dihydrolipoyllysine => (S)-2-Methylbutanoyl-CoA + Enzyme N6-(dihydrolipoyl)lysine. (S)-2-Methylbutanoyl-CoA + Enzyme N6-(dihydrolipoyl)lysine <=> CoA + [Dihydrolipoyllysine-residue (2-methylpropanoyl)transferase] S-(2-methylbutanoyl)dihydrolipoyllysine (R03174, EC 2.3.1.168). Catalysed by 2-oxoisovalerate dehydrogenase E2 component (dihydrolipoyl transacylase): GFH48_20135.
- (S)-2-Methylbutanoyl-CoA => 2-Methylbut-2-enoyl-CoA. (S)-2-Methylbutanoyl-CoA + Acceptor <=> 2-Methylbut-2-enoyl-CoA + Reduced acceptor (R03172, EC 1.3.8.7). Catalysed by acyl-CoA dehydrogenase: GFH48_36345.
- 2-Methylbut-2-enoyl-CoA => (2S,3S)-3-Hydroxy-2-methylbutanoyl-CoA. (2S,3S)-3-Hydroxy-2-methylbutanoyl-CoA <=> 2-Methylbut-2-enoyl-CoA + H2O (R04204, EC 4.2.1.17). Catalysed by enoyl-CoA hydratase: GFH48_13675; 3-hydroxyacyl-CoA dehydrogenase / enoyl-CoA hydratase / 3-hydroxybutyryl-CoA epimerase: GFH48_08250.
- (2S,3S)-3-Hydroxy-2-methylbutanoyl-CoA <=> 2-Methylacetoacetyl-CoA. (2S,3S)-3-Hydroxy-2-methylbutanoyl-CoA + NAD+ <=> 2-Methylacetoacetyl-CoA + NADH + H+ (R04203, EC 1.1.1.35). Catalysed by 3-hydroxyacyl-CoA dehydrogenase / enoyl-CoA hydratase / 3-hydroxybutyryl-CoA epimerase: GFH48_08250.
- 2-Methylacetoacetyl-CoA => Propanoyl-CoA + Acetyl-CoA. Propanoyl-CoA + Acetyl-CoA <=> CoA + 2-Methylacetoacetyl-CoA (R00927, EC 2.3.1.16). Catalysed by acetyl-CoA acyltransferase: GFH48_28325.
- Acetyl-CoA <=> Acetoacetyl-CoA. 2 Acetyl-CoA <=> CoA + Acetoacetyl-CoA (R00238, EC 2.3.1.16, 2.3.1.9). Catalysed by acetyl-CoA C-acetyltransferase: GFH48_04700, GFH48_08255, GFH48_13970, GFH48_24095, GFH48_28200, GFH48_29865, GFH48_37085; acetyl-CoA acyltransferase: GFH48_28325.
- [Dihydrolipoyllysine-residue (2-methylpropanoyl)transferase] S-(2-methylpropanoyl)dihydrolipoyllysine => 2-Methylpropanoyl-CoA + Enzyme N6-(dihydrolipoyl)lysine. 2-Methylpropanoyl-CoA + Enzyme N6-(dihydrolipoyl)lysine <=> CoA + [Dihydrolipoyllysine-residue (2-methylpropanoyl)transferase] S-(2-methylpropanoyl)dihydrolipoyllysine (R02662, EC 2.3.1.168). Catalysed by 2-oxoisovalerate dehydrogenase E2 component (dihydrolipoyl transacylase): GFH48_20135.
- 2-Methylpropanoyl-CoA => 2-Methylprop-2-enoyl-CoA. 2-Methylpropanoyl-CoA + Acceptor <=> 2-Methylprop-2-enoyl-CoA + Reduced acceptor (R02661, EC 1.3.8.7). Catalysed by acyl-CoA dehydrogenase: GFH48_36345.
- 2-Methylprop-2-enoyl-CoA => (S)-3-Hydroxyisobutyryl-CoA. 2-Methylprop-2-enoyl-CoA + H2O <=> (S)-3-Hydroxyisobutyryl-CoA (R04224, EC 4.2.1.17). Catalysed by enoyl-CoA hydratase: GFH48_13675; 3-hydroxyacyl-CoA dehydrogenase / enoyl-CoA hydratase / 3-hydroxybutyryl-CoA epimerase: GFH48_08250.
- (S)-Methylmalonate semialdehyde => Methylmalonate. (S)-Methylmalonate semialdehyde + NAD+ + H2O <=> Methylmalonate + NADH + H+ (R03869, EC 1.2.1.3). Catalysed by aldehyde dehydrogenase (NAD+): GFH48_04640, GFH48_16330, GFH48_18780, GFH48_28260, GFH48_31770, GFH48_34730, GFH48_37430.
- Methylmalonate => (R)-Methylmalonyl-CoA. Methylmalonate + CoA + ATP <=> (R)-Methylmalonyl-CoA + AMP + Diphosphate (R03383, EC 6.2.1.-). Catalysed by malonyl-CoA/methylmalonyl-CoA synthetase: GFH48_27520.
- 3-Methylcrotonyl-CoA <=> 3-Hydroxyisovaleryl-CoA. 3-Hydroxyisovaleryl-CoA <=> 3-Methylcrotonyl-CoA + H2O (R04137, EC 4.2.1.17). Catalysed by enoyl-CoA hydratase: GFH48_13675; 3-hydroxyacyl-CoA dehydrogenase / enoyl-CoA hydratase / 3-hydroxybutyryl-CoA epimerase: GFH48_08250.
- Acetoacetate => Acetoacetyl-CoA. ATP + Acetoacetate + CoA <=> AMP + Diphosphate + Acetoacetyl-CoA (R01357, EC 6.2.1.16). Catalysed by acetoacetyl-CoA synthetase: GFH48_33645.
- L-Valine <=> 3-Methyl-2-oxobutanoic acid. L-Valine + 2-Oxoglutarate <=> 3-Methyl-2-oxobutanoic acid + L-Glutamate (R01214, EC 2.6.1.42). Catalysed by branched-chain amino acid aminotransferase: GFH48_13340, GFH48_32810.
- 2-Methyl-3-oxopropanoate => Propanoyl-CoA. 2-Methyl-3-oxopropanoate + CoA + NAD+ <=> Propanoyl-CoA + CO2 + NADH + H+ (R00922, EC 1.2.1.27). Catalysed by malonate-semialdehyde dehydrogenase (acetylating) / methylmalonate-semialdehyde dehydrogenase: mmsA (GFH48_25995), mmsA (GFH48_37935).
- L-Isoleucine <=> (S)-3-Methyl-2-oxopentanoic acid. L-Isoleucine + 2-Oxoglutarate <=> (S)-3-Methyl-2-oxopentanoic acid + L-Glutamate (R02199, EC 2.6.1.42). Catalysed by branched-chain amino acid aminotransferase: GFH48_13340, GFH48_32810.
- L-3-Aminoisobutanoate <=> (S)-Methylmalonate semialdehyde. L-3-Aminoisobutanoate + 2-Oxoglutarate <=> (S)-Methylmalonate semialdehyde + L-Glutamate (R04188, EC 2.6.1.22). Catalysed by 4-aminobutyrate aminotransferase / (S)-3-amino-2-methylpropionate transaminase / 5-aminovalerate transaminase: gabT (GFH48_12415).

Name of this pathway: Valine, leucine and isoleucine degradation - Streptomyces fagopyri
KEGG pathway sfy00280
Class: Metabolism > Amino acid metabolism

## Modules complete in this genome
- Propanoyl-CoA metabolism, propanoyl-CoA => succinyl-CoA (M00741)
